# Cardiac muscle contraction - Empidonax traillii (willow flycatcher)
KEGG pathway etl04260
Organism: Empidonax traillii (willow flycatcher) (Eukaryotes > Animals > Birds > Passeriformes)
The steps and any description are KEGG's general ones. This genome's genes are matched to them by orthology.
Class: Organismal Systems > Circulatory system

Interactions and regulation (reference wiring, genes placed by orthology):
- Key: -> activation, -| inhibition, => induced expression, =| repressed expression, --- binding, -+- dissociation, ..> indirect effect, -/- lost interaction, ... state change.
- the complex of ASPH + 114067667 [RYR2] --- CASQ2
- Calcium cation --- TNNC1
- TNNC1 --- TNNT2
- TNNT2 --- TPM2 group (TPM2, TPM3, TPM4, 114069160 [TPM1], 114068572 [TPM2])
- TPM2 group --- ACTC1
- ACTC1 --- MYL2 group (MYL2, 114055155 [MYH6_7], 114055158 [MYH6_7], 114072520 [MYH6_7], 114071430 [MYL3], 114066937 [MYL4])
- Calcium cation -+- TNNC1
- TNNT2 --- TNNC1
- ACTC1 -+- MYL2 group

Genes:
- 114063487: cytochrome b-c1 complex subunit Rieske, mitochondrial [K00411; EC 7.1.1.8]
- 114073470: cytochrome c1, heme protein, mitochondrial [K00413]
- 114057936: cytochrome b-c1 complex subunit 1, mitochondrial [K00414]
- 114065932: cytochrome b-c1 complex subunit 2, mitochondrial [K00415]
- 114062303: cytochrome b-c1 complex subunit 6, mitochondrial [K00416]
- 114060078: cytochrome b-c1 complex subunit 7 [K00417]
- 114066901: cytochrome b-c1 complex subunit 8 [K00418]
- 114069130: cytochrome b-c1 complex subunit 9 [K00419]
- 114073211: cytochrome b-c1 complex subunit 10 [K00420]
- ASPH (114062629): aspartate beta-hydroxylase [K00476; EC 1.14.11.16]
- FXYD2 (114056283): sodium/potassium-transporting ATPase subunit gamma [K01538]
- ATP1A1 (114055106): sodium/potassium-transporting ATPase subunit alpha-1 [K01539; EC 7.2.2.13]
- ATP1B1 (114064576): sodium/potassium-transporting ATPase subunit beta-1 [K01540]
- ATP1B4 (114064932): protein ATP1B4 [K01540]
- ATP1B3 (114068736): sodium/potassium-transporting ATPase subunit beta-3 [K01540]
- 114060815: cytochrome c oxidase subunit 4 isoform 1, mitochondrial [K02263]
- 114059712: cytochrome c oxidase subunit 5A, mitochondrial [K02264]
- 114056585: cytochrome c oxidase subunit 6A2, mitochondrial [K02266]
- 114067555: cytochrome c oxidase subunit 6C [K02268]
- 114061679: cytochrome c oxidase subunit 7A2, mitochondrial [K02270]
- COX7A2L (114065812): cytochrome c oxidase subunit 7A-related protein, mitochondrial isoform X1 [K02270]
- 114063989: cytochrome c oxidase subunit 7B, mitochondrial [K02271]
- 114063876: cytochrome c oxidase subunit 7C, mitochondrial [K02272]
- CACNA1C (114069083): voltage-dependent calcium channel L type alpha-1C [K04850]
- CACNA1D (114058704): voltage-dependent calcium channel L type alpha-1D [K04851]
- CACNA1S (114064775): voltage-dependent calcium channel L type alpha-1S [K04857]
- CACNA2D1 (114058725): voltage-dependent calcium channel alpha-2/delta-1 [K04858]
- CACNA2D2 (114058765): voltage-dependent calcium channel alpha-2/delta-2 [K04859]
- CACNA2D3 (114057959): voltage-dependent calcium channel alpha-2/delta-3 [K04860]
- CACNA2D4 (114068753): voltage-dependent calcium channel alpha-2/delta-4 [K04861]
- CACNB2 (114062464): voltage-dependent calcium channel beta-2 [K04863]
- CACNB3 (114071080): voltage-dependent calcium channel beta-3 [K04864]
- CACNB4 (114067462): voltage-dependent calcium channel beta-4 [K04865]
- CACNG1 (114060680): voltage-dependent calcium channel gamma-1 [K04866]
- CACNG2 (114055428): voltage-dependent calcium channel gamma-2 [K04867]
- CACNG3 (114064310): voltage-dependent calcium channel gamma-3 [K04868]
- CACNG4 (114060679): voltage-dependent calcium channel gamma-4 [K04869]
- CACNG5 (114060690): voltage-dependent calcium channel gamma-5 [K04870]
- 114067667: ryanodine receptor 2 [K04962]
- SLC9A1 (114068051): sodium/hydrogen exchanger 1 [K05742]
- SLC8A3 (114055492): sodium/calcium exchanger 3 isoform X1 [K05849]
- SLC8A1 (114060055): sodium/calcium exchanger 1 isoform X1 [K05849]
- 114073408: sodium/calcium exchanger 2-like [K05849]
- ATP2A2 (114054945): P-type Ca2+ transporter type 2A [K05853; EC 7.2.2.10]
- ATP2A3 (114056692): P-type Ca2+ transporter type 2A [K05853; EC 7.2.2.10]
- TNNC1 (114061281): troponin C, slow skeletal and cardiac muscles [K05865]
- TPM3 (114068434): tropomyosin alpha-3 chain isoform X1 [K09290]
- MYL2 (114062679): myosin regulatory light chain 2, ventricular/cardiac muscle isoform [K10351]
- 114069160: tropomyosin alpha-1 chain isoform X1 [K10373]
- 114068572: tropomyosin beta chain-like isoform X1 [K10374]
- TPM2 (114069776): tropomyosin beta chain isoform X1 [K10374]
- TPM4 (114067119): tropomyosin alpha-4 chain isoform X1 [K10375]
- SLC9A7 (114059536): sodium/hydrogen exchanger 7 isoform X1 [K12041]
- SLC9A6 (114065570): sodium/hydrogen exchanger 6 [K12041]
- TNNT2 (114064765): troponin T, cardiac muscle [K12045]
- ACTC1 (114055305): actin, alpha cardiac muscle 1 [K12314]
- 114071430: myosin light chain 1, cardiac muscle [K12749]
- 114066937: myosin light chain, embryonic [K12750]
- 114055155: myosin-7 [K17751]
- 114055158: myosin-7-like [K17751]
- 114072520: myosin-6 [K17751]
- CASQ2 (114055102): calsequestrin 2 [K23445]
